Predicted complex ENAH-EVL-PFN2-SESN1 and others
Organism: Homo sapiens
Complex Portal accession: CPX-11230

Components:
1. PFN2 (Profilin-2, UniProt P35080)
2. VASP (Vasodilator-stimulated phosphoprotein, UniProt P50552)
3. ZYX (Zyxin, UniProt Q15942)
4. ENAH (Protein enabled homolog, UniProt Q8N8S7)
5. WBP2 (WW domain-binding protein 2, UniProt Q969T9)
6. EVL (Ena/VASP-like protein, UniProt Q9UI08)
7. SESN1 (Sestrin-1, UniProt Q9Y6P5)

hu.MAP: huMAP3_10838.1
Evidence: machine learning method evidence used in automatic assertion (ECO:0008004)